Cell Envelope Biosynthesis in Rhodohalobacter halophilus JZ3C29
Subsystem of EMBL GEMs Rhodohalobacter halophilus JZ3C29, a genome-scale metabolic model of Rhodohalobacter halophilus JZ3C29. It holds 116 reactions and 37 genes.
The model file names no subsystems; reactions are grouped by the subsystem or pathway that their identifiers have in BiGG, VMH, KEGG or MetaCyc, so a group may be only a fragment of its pathway.

- Acetoacetyl-ACP + H+ + Nicotinamide adenine dinucleotide phosphate - reduced <-> (3R)-3-Hydroxyacyl-[acyl-carrier protein] + Nicotinamide adenine dinucleotide phosphate in the cytosol. 3-oxoacyl-[acyl-carrier-protein] reductase (n-C4:0) (EC 1.1.1.100), encoded by WP_069130582.1 or WP_069130884.1 or WP_069131700.1 or WP_069132236.1 or WP_087148685.1.
- (3R)-3-Hydroxyacyl-[acyl-carrier protein] -> But-2-enoyl-[acyl-carrier protein] + H2O in the cytosol. 3-hydroxyacyl-[acyl-carrier-protein] dehydratase (n-C4:0) (EC 4.2.1.58), encoded by WP_069132662.1.
- But-2-enoyl-[acyl-carrier protein] + H+ + Nicotinamide adenine dinucleotide - reduced -> Butyryl-ACP (n-C4:0ACP) + Nicotinamide adenine dinucleotide in the cytosol. Enoyl-[acyl-carrier-protein] reductase (NADH) (n-C4:0) (EC 2.3.1.-), encoded by WP_069132076.1.
- Butyryl-ACP (n-C4:0ACP) + H+ + Malonyl-[acyl-carrier protein] -> 3-Oxohexanoyl-[acyl-carrier protein] + Acyl carrier protein + CO2 in the cytosol. 3-oxoacyl-[acyl-carrier-protein] synthase (n-C6:0) (EC 2.3.1.86), encoded by WP_069130433.1 or WP_069130988.1 or WP_069130992.1.
- 3-Oxohexanoyl-[acyl-carrier protein] + H+ + Nicotinamide adenine dinucleotide phosphate - reduced <-> (R)-3-Hydroxyhexanoyl-[acyl-carrier protein] + Nicotinamide adenine dinucleotide phosphate in the cytosol. 3-oxoacyl-[acyl-carrier-protein] reductase (n-C6:0) (EC 2.3.1.86), encoded by WP_069130582.1 or WP_069130884.1 or WP_069131700.1 or WP_069132236.1 or WP_087148685.1.
- (R)-3-Hydroxyhexanoyl-[acyl-carrier protein] -> H2O + Trans-Hex-2-enoyl-[acyl-carrier protein] in the cytosol. 3-hydroxyacyl-[acyl-carrier-protein] dehydratase (n-C6:0) (EC 4.2.1.59), encoded by WP_069132662.1.
- H+ + Nicotinamide adenine dinucleotide - reduced + Trans-Hex-2-enoyl-[acyl-carrier protein] -> Hexanoyl-ACP (n-C6:0ACP) + Nicotinamide adenine dinucleotide in the cytosol. Enoyl-[acyl-carrier-protein] reductase (NADH) (n-C6:0) (EC 2.3.1.-), encoded by WP_069132076.1.
- H+ + Hexanoyl-ACP (n-C6:0ACP) + Malonyl-[acyl-carrier protein] -> 3-Oxooctanoyl-[acyl-carrier protein] + Acyl carrier protein + CO2 in the cytosol. 3-oxoacyl-[acyl-carrier-protein] synthase (n-C8:0) (EC 2.3.1.86), encoded by WP_069130433.1 or WP_069130988.1 or WP_069130992.1.
- 3-Oxooctanoyl-[acyl-carrier protein] + H+ + Nicotinamide adenine dinucleotide phosphate - reduced <-> (R)-3-Hydroxyoctanoyl-[acyl-carrier protein] + Nicotinamide adenine dinucleotide phosphate in the cytosol. 3-oxoacyl-[acyl-carrier-protein] reductase (n-C8:0) (EC 2.3.1.86), encoded by WP_069130582.1 or WP_069130884.1 or WP_069131700.1 or WP_069132236.1 or WP_087148685.1.
- (R)-3-Hydroxyoctanoyl-[acyl-carrier protein] -> H2O + Trans-Oct-2-enoyl-[acyl-carrier protein] in the cytosol. 3-hydroxyacyl-[acyl-carrier-protein] dehydratase (n-C8:0) (EC 4.2.1.59), encoded by WP_069132662.1.
- H+ + Nicotinamide adenine dinucleotide - reduced + Trans-Oct-2-enoyl-[acyl-carrier protein] -> Nicotinamide adenine dinucleotide + Octanoyl-ACP (n-C8:0ACP) in the cytosol. Enoyl-[acyl-carrier-protein] reductase (NADH) (n-C8:0) (EC 2.3.1.-), encoded by WP_069132076.1.
- H+ + Malonyl-[acyl-carrier protein] + Octanoyl-ACP (n-C8:0ACP) -> 3-Oxodecanoyl-[acyl-carrier protein] + Acyl carrier protein + CO2 in the cytosol. 3-oxoacyl-[acyl-carrier-protein] synthase (n-C10:0) (EC 2.3.1.86), encoded by WP_069130433.1 or WP_069130988.1 or WP_069130992.1.
- 3-Oxodecanoyl-[acyl-carrier protein] + H+ + Nicotinamide adenine dinucleotide phosphate - reduced <-> (R)-3-Hydroxydecanoyl-[acyl-carrier protein] + Nicotinamide adenine dinucleotide phosphate in the cytosol. 3-oxoacyl-[acyl-carrier-protein] reductase (n-C10:0) (EC 2.3.1.86), encoded by WP_069130582.1 or WP_069130884.1 or WP_069131700.1 or WP_069132236.1 or WP_087148685.1.
- (R)-3-Hydroxydecanoyl-[acyl-carrier protein] -> H2O + Trans-Dec-2-enoyl-[acyl-carrier protein] in the cytosol. 3-hydroxyacyl-[acyl-carrier-protein] dehydratase (n-C10:0) (EC 4.2.1.59), encoded by WP_069132662.1.
- H+ + Nicotinamide adenine dinucleotide - reduced + Trans-Dec-2-enoyl-[acyl-carrier protein] -> Decanoyl-ACP (n-C10:0ACP) + Nicotinamide adenine dinucleotide in the cytosol. Enoyl-[acyl-carrier-protein] reductase (NADH) (n-C10:0) (EC 2.3.1.-), encoded by WP_069132076.1.
- Decanoyl-ACP (n-C10:0ACP) + H+ + Malonyl-[acyl-carrier protein] -> 3-Oxododecanoyl-[acyl-carrier protein] + Acyl carrier protein + CO2 in the cytosol. 3-oxoacyl-[acyl-carrier-protein] synthase (n-C12:0) (EC 2.3.1.86), encoded by WP_069130433.1 or WP_069130988.1 or WP_069130992.1.
- 3-Oxododecanoyl-[acyl-carrier protein] + H+ + Nicotinamide adenine dinucleotide phosphate - reduced <-> (R)-3-Hydroxydodecanoyl-[acyl-carrier protein] + Nicotinamide adenine dinucleotide phosphate in the cytosol. 3-oxoacyl-[acyl-carrier-protein] reductase (n-C12:0) (EC 2.3.1.86), encoded by WP_069130582.1 or WP_069130884.1 or WP_069131700.1 or WP_069132236.1 or WP_087148685.1.
- (R)-3-Hydroxydodecanoyl-[acyl-carrier protein] -> H2O + Trans-Dodec-2-enoyl-[acyl-carrier protein] in the cytosol. 3-hydroxyacyl-[acyl-carrier-protein] dehydratase (n-C12:0) (EC 4.2.1.59), encoded by WP_069132662.1.
- H+ + Nicotinamide adenine dinucleotide - reduced + Trans-Dodec-2-enoyl-[acyl-carrier protein] -> Dodecanoyl-ACP (n-C12:0ACP) + Nicotinamide adenine dinucleotide in the cytosol. Enoyl-[acyl-carrier-protein] reductase (NADH) (n-C12:0) (EC 2.3.1.-), encoded by WP_069132076.1.
- Dodecanoyl-ACP (n-C12:0ACP) + H+ + Malonyl-[acyl-carrier protein] -> 3-Oxotetradecanoyl-[acyl-carrier protein] + Acyl carrier protein + CO2 in the cytosol. 3-oxoacyl-[acyl-carrier-protein] synthase (n-C14:0) (EC 2.3.1.86), encoded by WP_069130433.1 or WP_069130988.1 or WP_069130992.1.
- 3-Oxotetradecanoyl-[acyl-carrier protein] + H+ + Nicotinamide adenine dinucleotide phosphate - reduced <-> (R)-3-Hydroxytetradecanoyl-[acyl-carrier protein] + Nicotinamide adenine dinucleotide phosphate in the cytosol. 3-oxoacyl-[acyl-carrier-protein] reductase (n-C14:0) (EC 2.3.1.86), encoded by WP_069130582.1 or WP_069130884.1 or WP_069131700.1 or WP_069132236.1 or WP_087148685.1.
- (R)-3-Hydroxytetradecanoyl-[acyl-carrier protein] -> H2O + Trans-Tetradec-2-enoyl-[acyl-carrier protein] in the cytosol. 3-hydroxyacyl-[acyl-carrier-protein] dehydratase (n-C14:0) (EC 4.2.1.59), encoded by WP_069132662.1.
- H+ + Nicotinamide adenine dinucleotide - reduced + Trans-Tetradec-2-enoyl-[acyl-carrier protein] -> Myristoyl-ACP (n-C14:0ACP) + Nicotinamide adenine dinucleotide in the cytosol. Enoyl-[acyl-carrier-protein] reductase (NADH) (n-C14:0) (EC 2.3.1.-), encoded by WP_069132076.1.
- H+ + Malonyl-[acyl-carrier protein] + Myristoyl-ACP (n-C14:0ACP) -> 3-Oxohexadecanoyl-[acyl-carrier protein] + Acyl carrier protein + CO2 in the cytosol. 3-oxoacyl-[acyl-carrier-protein] synthase (n-C16:0) (EC 2.3.1.86), encoded by WP_069130433.1 or WP_069130988.1 or WP_069130992.1.
- 3-Oxohexadecanoyl-[acyl-carrier protein] + H+ + Nicotinamide adenine dinucleotide phosphate - reduced <-> R-3-hydroxypalmitoyl-[acyl-carrier protein] + Nicotinamide adenine dinucleotide phosphate in the cytosol. 3-oxoacyl-[acyl-carrier-protein] reductase (n-C16:0) (EC 2.3.1.86), encoded by WP_069130582.1 or WP_069130884.1 or WP_069131700.1 or WP_069132236.1 or WP_087148685.1.
- R-3-hydroxypalmitoyl-[acyl-carrier protein] -> H2O + Trans-Hexadec-2-enoyl-[acyl-carrier protein] in the cytosol. 3-hydroxyacyl-[acyl-carrier-protein] dehydratase (n-C16:0) (EC 4.2.1.59), encoded by WP_069132662.1.
- H+ + Nicotinamide adenine dinucleotide - reduced + Trans-Hexadec-2-enoyl-[acyl-carrier protein] -> Nicotinamide adenine dinucleotide + Palmitoyl-ACP (n-C16:0ACP) in the cytosol. Enoyl-[acyl-carrier-protein] reductase (NADH) (n-C16:0) (EC 1.3.1.9), encoded by WP_069132076.1.
- H+ + Malonyl-[acyl-carrier protein] + Palmitoyl-ACP (n-C16:0ACP) -> 3-Oxooctadecanoyl-[acyl-carrier protein] + Acyl carrier protein + CO2 in the cytosol. 3-oxoacyl-[acyl-carrier-protein] synthase (n-C18:0) (EC 2.3.1.41), encoded by WP_069130433.1 or WP_069130988.1 or WP_069130992.1.
- 3-Oxooctadecanoyl-[acyl-carrier protein] + H+ + Nicotinamide adenine dinucleotide phosphate - reduced <-> (R)-3-Hydroxyoctadecanoyl-[acyl-carrier protein] + Nicotinamide adenine dinucleotide phosphate in the cytosol. 3-oxoacyl-[acyl-carrier-protein] reductase (n-C18:0) (EC 1.1.1.100), encoded by WP_069130582.1 or WP_069130884.1 or WP_069131700.1 or WP_069132236.1 or WP_087148685.1.
- (R)-3-Hydroxyoctadecanoyl-[acyl-carrier protein] -> H2O + Trans-octadec-2-enoyl-[acyl-carrier protein] in the cytosol. 3-hydroxyacyl-[acyl-carrier-protein] dehydratase (n-C18:0) (EC 4.2.1.61), encoded by WP_069132662.1.
- H+ + Nicotinamide adenine dinucleotide - reduced + Trans-octadec-2-enoyl-[acyl-carrier protein] -> Nicotinamide adenine dinucleotide + Octadecanoyl-ACP (n-C18:0ACP) in the cytosol. Enoyl-[acyl-carrier-protein] reductase (NADH) (n-C18:0) (EC 1.3.1.9), encoded by WP_069132076.1.
- H+ + Nicotinamide adenine dinucleotide phosphate - reduced + Trans-octadec-2-enoyl-[acyl-carrier protein] -> Nicotinamide adenine dinucleotide phosphate + Octadecanoyl-ACP (n-C18:0ACP) in the cytosol. Enoyl-[acyl-carrier-protein] reductase (NADPH) (n-C18:0) (EC 1.3.1.10), encoded by WP_069132076.1.
- Acyl carrier protein + ATP + Tetradecanoate (n-C14:0) -> AMP + Myristoyl-ACP (n-C14:0ACP) + Diphosphate in the cytosol. Acyl-[acyl-carrier-protein] synthetase (n-C14:0) (EC 6.2.1.20), encoded by WP_069131074.1 or (WP_069130991.1 and WP_069131074.1).
- Acyl carrier protein + ATP + Tetradecenoate (n-C14:1) -> AMP + Diphosphate + Cis-tetradec-7-enoyl-[acyl-carrier protein] (n-C14:1) in the cytosol. Acyl-[acyl-carrier-protein] synthetase  (n-C14:1) (EC 6.2.1.20), encoded by WP_069131074.1 or (WP_069130991.1 and WP_069131074.1).
- H+ + Malonyl-[acyl-carrier protein] + Cis-tetradec-7-enoyl-[acyl-carrier protein] (n-C14:1) -> 3-oxo-cis-palm-9-eoyl-[acyl-carrier protein] + Acyl carrier protein + CO2 in the cytosol. 3-oxoacyl-[acyl-carrier-protein] synthase (n-C16:1) (EC 2.3.1.41), encoded by WP_069130433.1 or WP_069130988.1 or WP_069130992.1.
- 3-oxo-cis-palm-9-eoyl-[acyl-carrier protein] + H+ + Nicotinamide adenine dinucleotide phosphate - reduced -> (R)-3-hydroxy-cis-palm-9-eoyl-[acyl-carrier protein] + Nicotinamide adenine dinucleotide phosphate in the cytosol. 3-oxoacyl-[acyl-carrier-protein] reductase (n-C16:1) (EC 1.1.1.100), encoded by WP_069130582.1 or WP_069130884.1 or WP_069131700.1 or WP_069132236.1 or WP_087148685.1.
- (R)-3-hydroxy-cis-palm-9-eoyl-[acyl-carrier protein] -> H2O + Trans-3-cis-9-palmitoleoyl-[acyl-carrier protein] in the cytosol. 3-hydroxyacyl-[acyl-carrier-protein] dehydratase (n-C16:1) (EC 4.2.1.61), encoded by WP_069132662.1.
- H+ + Nicotinamide adenine dinucleotide - reduced + Trans-3-cis-9-palmitoleoyl-[acyl-carrier protein] -> Cis-hexadec-9-enoyl-[acyl-carrier protein] (n-C16:1) + Nicotinamide adenine dinucleotide in the cytosol. Enoyl-[acyl-carrier-protein] reductase (NADH) (n-C16:1) (EC 1.3.1.9), encoded by WP_069132076.1.
- H+ + Cis-hexadec-9-enoyl-[acyl-carrier protein] (n-C16:1) + Malonyl-[acyl-carrier protein] -> 3-oxo-cis-vacc-11-enoyl-[acyl-carrier protein] + Acyl carrier protein + CO2 in the cytosol. 3-oxoacyl-[acyl-carrier-protein] synthase (n-C18:1) (EC 2.3.1.179), encoded by WP_069130433.1 or WP_069130988.1 or WP_069130992.1.
- 3-oxo-cis-vacc-11-enoyl-[acyl-carrier protein] + H+ + Nicotinamide adenine dinucleotide phosphate - reduced -> (R)-3-hydroxy-cis-vacc-11-enoyl-[acyl-carrier protein] + Nicotinamide adenine dinucleotide phosphate in the cytosol. 3-oxoacyl-[acyl-carrier-protein] reductase (n-C18:1) (EC 1.1.1.100), encoded by WP_069130582.1 or WP_069130884.1 or WP_069131700.1 or WP_069132236.1 or WP_087148685.1.
- (R)-3-hydroxy-cis-vacc-11-enoyl-[acyl-carrier protein] -> H2O + Trans-3-cis-11-vacceoyl-[acyl-carrier protein] in the cytosol. 3-hydroxyacyl-[acyl-carrier-protein] dehydratase (n-C18:1) (EC 4.2.1.61), encoded by WP_069132662.1.
- H+ + Nicotinamide adenine dinucleotide - reduced + Trans-3-cis-11-vacceoyl-[acyl-carrier protein] -> Nicotinamide adenine dinucleotide + Cis-octadec-11-enoyl-[acyl-carrier protein] (n-C18:1) in the cytosol. Enoyl-[acyl-carrier-protein] reductase (NADH) (n-C18:1) (EC 1.3.1.9), encoded by WP_069132076.1.
- H+ + Nicotinamide adenine dinucleotide phosphate - reduced + Trans-3-cis-11-vacceoyl-[acyl-carrier protein] -> Nicotinamide adenine dinucleotide phosphate + Cis-octadec-11-enoyl-[acyl-carrier protein] (n-C18:1) in the cytosol. Enoyl-[acyl-carrier-protein] reductase (NADPH) (n-C18:1) (EC 1.3.1.10), encoded by WP_069132076.1.
- Acyl carrier protein + ATP + Hexadecanoate (n-C16:0) -> AMP + Palmitoyl-ACP (n-C16:0ACP) + Diphosphate in the cytosol. Acyl-[acyl-carrier-protein] synthetase  (n-C16:0) (EC 6.2.1.20), encoded by WP_069131074.1 or (WP_069130991.1 and WP_069131074.1).
- Acyl carrier protein + ATP + Hexadecenoate (n-C16:1) -> AMP + Cis-hexadec-9-enoyl-[acyl-carrier protein] (n-C16:1) + Diphosphate in the cytosol. Acyl-[acyl-carrier-protein] synthetase  (n-C16:1), encoded by WP_069131074.1 or (WP_069130991.1 and WP_069131074.1).
- Acyl carrier protein + ATP + Octadecenoate (n-C18:1) -> AMP + Cis-octadec-11-enoyl-[acyl-carrier protein] (n-C18:1) + Diphosphate in the cytosol. Acyl-[acyl-carrier-protein] synthetase  (n-C18:1), encoded by WP_069131074.1 or (WP_069130991.1 and WP_069131074.1).
- Acyl carrier protein + ATP + Octadecanoate (n-C18:0) -> AMP + Octadecanoyl-ACP (n-C18:0ACP) + Diphosphate in the cytosol. Acyl-[acyl-carrier-protein] synthetase  (n-C18:0) (EC 6.2.1.20), encoded by WP_069130991.1 and WP_069131074.1.
- Acyl carrier protein + ATP + Dodecanoate (n-C12:0) -> AMP + Dodecanoyl-ACP (n-C12:0ACP) + Diphosphate in the cytosol. Acyl-[acyl-carrier-protein] synthetase  (n-C12:0) (EC 6.2.1.), encoded by WP_069130991.1 and WP_069131074.1.
- Acyl carrier protein + ATP + Decanoate (n-C10:0) -> AMP + Decanoyl-ACP (n-C10:0ACP) + Diphosphate in the cytosol. Acyl-[acyl-carrier-protein] synthetase  (n-C10:0) (EC 6.2.1.20), encoded by WP_069130991.1 and WP_069131074.1.
- H+ + Nicotinamide adenine dinucleotide phosphate - reduced + Trans-3-cis-9-palmitoleoyl-[acyl-carrier protein] -> Cis-hexadec-9-enoyl-[acyl-carrier protein] (n-C16:1) + Nicotinamide adenine dinucleotide phosphate in the cytosol. Enoyl-[acyl-carrier-protein] reductase (NADPH) (n-C16:1) (EC 1.3.1.10), encoded by WP_069132076.1.
- H+ + Nicotinamide adenine dinucleotide phosphate - reduced + Trans-Hexadec-2-enoyl-[acyl-carrier protein] -> Nicotinamide adenine dinucleotide phosphate + Palmitoyl-ACP (n-C16:0ACP) in the cytosol. Enoyl-[acyl-carrier-protein] reductase (NADPH) (n-C16:0) (EC 1.3.1.10), encoded by WP_069132076.1.
- H+ + Nicotinamide adenine dinucleotide phosphate - reduced + Trans-Tetradec-2-enoyl-[acyl-carrier protein] -> Myristoyl-ACP (n-C14:0ACP) + Nicotinamide adenine dinucleotide phosphate in the cytosol. Enoyl-[acyl-carrier-protein] reductase (NADPH) (n-C14:0) (EC 2.3.1.86), encoded by WP_069132076.1.
- H+ + Nicotinamide adenine dinucleotide phosphate - reduced + Trans-Dodec-2-enoyl-[acyl-carrier protein] -> Dodecanoyl-ACP (n-C12:0ACP) + Nicotinamide adenine dinucleotide phosphate in the cytosol. Enoyl-[acyl-carrier-protein] reductase (NADPH) (n-C12:0) (EC 2.3.1.86), encoded by WP_069132076.1.
- H+ + Nicotinamide adenine dinucleotide phosphate - reduced + Trans-Dec-2-enoyl-[acyl-carrier protein] -> Decanoyl-ACP (n-C10:0ACP) + Nicotinamide adenine dinucleotide phosphate in the cytosol. Enoyl-[acyl-carrier-protein] reductase (NADPH) (n-C10:0) (EC 2.3.1.86), encoded by WP_069132076.1.
- Trans-Dec-2-enoyl-[acyl-carrier protein] <-> Cis-dec-3-enoyl-[acyl-carrier protein] (n-C10:1) in the cytosol. Trans-2-decenoyl-ACP isomerase, encoded by WP_069132662.1.
- Cis-dec-3-enoyl-[acyl-carrier protein] (n-C10:1) + H+ + Malonyl-[acyl-carrier protein] -> 3-oxo-cis-dodec-5-enoyl-[acyl-carrier protein] + Acyl carrier protein + CO2 in the cytosol. 3-oxoacyl-[acyl-carrier-protein] synthase (n-C12:1) (EC 2.3.1.41), encoded by WP_069130433.1 or WP_069130988.1 or WP_069130992.1.
- 3-oxo-cis-dodec-5-enoyl-[acyl-carrier protein] + H+ + Nicotinamide adenine dinucleotide phosphate - reduced -> (R)-3-hydroxy-cis-dodec-5-enoyl-[acyl-carrier protein] + Nicotinamide adenine dinucleotide phosphate in the cytosol. 3-oxoacyl-[acyl-carrier-protein] reductase (n-C12:1) (EC 1.1.1.100), encoded by WP_069130582.1 or WP_069130884.1 or WP_069131700.1 or WP_069132236.1 or WP_087148685.1.
- (R)-3-hydroxy-cis-dodec-5-enoyl-[acyl-carrier protein] -> H2O + Trans-3-cis-5-dodecenoyl-[acyl-carrier protein] in the cytosol. 3-hydroxyacyl-[acyl-carrier-protein] dehydratase (n-C12:1) (EC 4.2.1.61), encoded by WP_069132662.1.
- H+ + Nicotinamide adenine dinucleotide - reduced + Trans-3-cis-5-dodecenoyl-[acyl-carrier protein] -> Cis-dodec-5-enoyl-[acyl-carrier protein] (n-C12:1) + Nicotinamide adenine dinucleotide in the cytosol. Enoyl-[acyl-carrier-protein] reductase (NADH) (n-C12:1) (EC 1.3.1.9), encoded by WP_069132076.1.
- Cis-dodec-5-enoyl-[acyl-carrier protein] (n-C12:1) + H+ + Malonyl-[acyl-carrier protein] -> 3-oxo-cis-myristol-7-eoyl-[acyl-carrier protein] + Acyl carrier protein + CO2 in the cytosol. 3-oxoacyl-[acyl-carrier-protein] synthase (n-C14:1) (EC 2.3.1.41), encoded by WP_069130433.1 or WP_069130988.1 or WP_069130992.1.
- 3-oxo-cis-myristol-7-eoyl-[acyl-carrier protein] + H+ + Nicotinamide adenine dinucleotide phosphate - reduced -> (R)-3-hydroxy-cis-myristol-7-eoyl-[acyl-carrier protein] + Nicotinamide adenine dinucleotide phosphate in the cytosol. 3-oxoacyl-[acyl-carrier-protein] reductase (n-C14:1) (EC 1.1.1.100), encoded by WP_069130582.1 or WP_069130884.1 or WP_069131700.1 or WP_069132236.1 or WP_087148685.1.
- (R)-3-hydroxy-cis-myristol-7-eoyl-[acyl-carrier protein] -> H2O + Trans-3-cis-7-myristoleoyl-[acyl-carrier protein] in the cytosol. 3-hydroxyacyl-[acyl-carrier-protein] dehydratase (n-C14:1) (EC 4.2.1.61), encoded by WP_069132662.1.
- H+ + Nicotinamide adenine dinucleotide - reduced + Trans-3-cis-7-myristoleoyl-[acyl-carrier protein] -> Nicotinamide adenine dinucleotide + Cis-tetradec-7-enoyl-[acyl-carrier protein] (n-C14:1) in the cytosol. Enoyl-[acyl-carrier-protein] reductase (NADH) (n-C14:1) (EC 1.3.1.9), encoded by WP_069132076.1.
- H+ + Nicotinamide adenine dinucleotide phosphate - reduced + Trans-3-cis-7-myristoleoyl-[acyl-carrier protein] -> Nicotinamide adenine dinucleotide phosphate + Cis-tetradec-7-enoyl-[acyl-carrier protein] (n-C14:1) in the cytosol. Enoyl-[acyl-carrier-protein] reductase (NADPH) (n-C14:1) (EC 1.3.1.10), encoded by WP_069132076.1.
- H+ + Nicotinamide adenine dinucleotide phosphate - reduced + Trans-3-cis-5-dodecenoyl-[acyl-carrier protein] -> Cis-dodec-5-enoyl-[acyl-carrier protein] (n-C12:1) + Nicotinamide adenine dinucleotide phosphate in the cytosol. Enoyl-[acyl-carrier-protein] reductase (NADPH) (n-C12:1) (EC 1.3.1.10), encoded by WP_069132076.1.
- H+ + Nicotinamide adenine dinucleotide phosphate - reduced + Trans-Oct-2-enoyl-[acyl-carrier protein] -> Nicotinamide adenine dinucleotide phosphate + Octanoyl-ACP (n-C8:0ACP) in the cytosol. Enoyl-[acyl-carrier-protein] reductase (NADPH) (n-C8:0) (EC 2.3.1.86), encoded by WP_069132076.1.
- H+ + Nicotinamide adenine dinucleotide phosphate - reduced + Trans-Hex-2-enoyl-[acyl-carrier protein] -> Hexanoyl-ACP (n-C6:0ACP) + Nicotinamide adenine dinucleotide phosphate in the cytosol. Enoyl-[acyl-carrier-protein] reductase (NADPH) (n-C6:0) (EC 2.3.1.86), encoded by WP_069132076.1.
- But-2-enoyl-[acyl-carrier protein] + H+ + Nicotinamide adenine dinucleotide phosphate - reduced -> Butyryl-ACP (n-C4:0ACP) + Nicotinamide adenine dinucleotide phosphate in the cytosol. Enoyl-[acyl-carrier-protein] reductase (NADPH) (n-C4:0) (EC 2.3.1.86), encoded by WP_069132076.1.
- 2 D-Alanine + ATP <-> ADP + D-Alanyl-D-alanine + H+ + Phosphate in the cytosol. D-alanine-D-alanine ligase (reversible) (EC 6.3.2.4), encoded by WP_083750137.1.
- D-Alanyl-D-alanine + ATP + UDP-N-acetylmuramoyl-L-alanyl-D-gamma-glutamyl-meso-2,6-diaminopimelate -> ADP + H+ + Phosphate + UDP-N-acetylmuramoyl-L-alanyl-D-glutamyl-meso-2,6-diaminopimeloyl-D-alanyl-D-alanine in the cytosol. UDP-N-acetylmuramoyl-L-alanyl-D-glutamyl-meso-2,6-diaminopimeloyl-D-alanyl-D-alanine synthetase (EC 6.3.2.10), encoded by WP_069131199.1.
- Undecaprenyl phosphate + UDP-N-acetylmuramoyl-L-alanyl-D-glutamyl-meso-2,6-diaminopimeloyl-D-alanyl-D-alanine -> Undecaprenyl-diphospho-N-acetylmuramoyl-L-alanyl-D-glutamyl-meso-2,6-diaminopimeloyl-D-alanyl-D-alanine + UMP in the cytosol. Phospho-N-acetylmuramoyl-pentapeptide-transferase (meso-2,6-diaminopimelate) (EC 2.7.8.13), encoded by WP_069132760.1.
- UDP-N-acetyl-D-glucosamine + Undecaprenyl-diphospho-N-acetylmuramoyl-L-alanyl-D-glutamyl-meso-2,6-diaminopimeloyl-D-alanyl-D-alanine -> H+ + Undecaprenyl-diphospho-N-acetylmuramoyl-(N-acetylglucosamine)-L-ala-D-glu-meso-2,6-diaminopimeloyl-D-ala-D-ala + UDP in the cytosol. UDP-N-acetylglucosamine-N-acetylmuramyl-(pentapeptide)pyrophosphoryl-undecaprenol N-acetylglucosamine transferase (EC 2.4.1.227), encoded by WP_083750284.1.
- ATP [cytosol] + Coenzyme A [cytosol] + Decanoate (n-C10:0) [periplasm] + H+ [periplasm] -> AMP [cytosol] + Decanoyl-CoA (n-C10:0CoA) [cytosol] + H+ [cytosol] + Diphosphate [cytosol]. Fatty-acid-CoA ligase (decanoate transport via vectoral Co-A coupling), encoded by WP_069130881.1.
- Decanoyl-CoA (n-C10:0CoA) + H2O -> Coenzyme A + Decanoate (n-C10:0) + H+ in the cytosol. Fatty-acid-CoA thioesterase (decanoate) (EC 3.1.2.2), no gene assigned.
- ATP [cytosol] + Coenzyme A [cytosol] + Dodecanoate (n-C12:0) [periplasm] + H+ [periplasm] -> AMP [cytosol] + Dodecanoyl-CoA (n-C12:0CoA) [cytosol] + H+ [cytosol] + Diphosphate [cytosol]. Fatty-acid-CoA ligase (dodecanoate transport via vectoral Co-A coupling), encoded by WP_069130881.1.
- ATP [cytosol] + Coenzyme A [cytosol] + H+ [periplasm] + Tetradecanoate (n-C14:0) [periplasm] -> AMP [cytosol] + H+ [cytosol] + Diphosphate [cytosol] + Tetradecanoyl-CoA (n-C14:0CoA) [cytosol]. Fatty-acid-CoA ligase (tetradecanoate transport via vectoral Co-A coupling), encoded by WP_069130881.1.
- H2O + Tetradecanoyl-CoA (n-C14:0CoA) -> Coenzyme A + H+ + Tetradecanoate (n-C14:0) in the cytosol. Fatty-acid-CoA thioesterase (tetradecanoate) (EC 3.1.2.2), no gene assigned.
- ATP [cytosol] + Coenzyme A [cytosol] + H+ [periplasm] + Tetradecenoate (n-C14:1) [periplasm] -> AMP [cytosol] + H+ [cytosol] + Diphosphate [cytosol] + Tetradecenoyl-CoA (n-C14:1CoA) [cytosol]. Fatty-acid-CoA ligase (tetradecenoate transport via vectoral Co-A coupling), encoded by WP_069130881.1.
- H2O + Tetradecenoyl-CoA (n-C14:1CoA) -> Coenzyme A + H+ + Tetradecenoate (n-C14:1) in the cytosol. Fatty-acid-CoA thioesterase (tetradecenoate), no gene assigned.
- ATP [cytosol] + Coenzyme A [cytosol] + H+ [periplasm] + Hexadecanoate (n-C16:0) [periplasm] -> AMP [cytosol] + H+ [cytosol] + Palmitoyl-CoA (n-C16:0CoA) [cytosol] + Diphosphate [cytosol]. Fatty-acid-CoA ligase (hexadecanoate transport via vectoral Co-A coupling), encoded by WP_069130881.1.
- H2O + Palmitoyl-CoA (n-C16:0CoA) -> Coenzyme A + H+ + Hexadecanoate (n-C16:0) in the cytosol. Fatty-acid-CoA thioesterase (hexadecanoate) (EC 3.1.2.22), no gene assigned.
- ATP [cytosol] + Coenzyme A [cytosol] + H+ [periplasm] + Hexadecenoate (n-C16:1) [periplasm] -> AMP [cytosol] + H+ [cytosol] + Hexadecenoyl-CoA (n-C16:1CoA) [cytosol] + Diphosphate [cytosol]. Fatty-acid-CoA ligase (hexadecenoate transport via vectoral Co-A coupling), encoded by WP_069130881.1.
- H2O + Hexadecenoyl-CoA (n-C16:1CoA) -> Coenzyme A + H+ + Hexadecenoate (n-C16:1) in the cytosol. Fatty-acid-CoA thioesterase (hexadecenoate), no gene assigned.
- ATP [cytosol] + Coenzyme A [cytosol] + H+ [periplasm] + Octadecanoate (n-C18:0) [periplasm] -> AMP [cytosol] + H+ [cytosol] + Diphosphate [cytosol] + Stearoyl-CoA (n-C18:0CoA) [cytosol]. Fatty-acid-CoA ligase (octadecanoate transport via vectoral Co-A coupling), encoded by WP_069130881.1.
- H2O + Stearoyl-CoA (n-C18:0CoA) -> Coenzyme A + H+ + Octadecanoate (n-C18:0) in the cytosol. Fatty-acid-CoA thioesterase (octadecanoate) (EC 3.1.2.2), no gene assigned.
- ATP [cytosol] + Coenzyme A [cytosol] + H+ [periplasm] + Octadecenoate (n-C18:1) [periplasm] -> AMP [cytosol] + H+ [cytosol] + Octadecenoyl-CoA (n-C18:1CoA) [cytosol] + Diphosphate [cytosol]. Fatty-acid-CoA ligase (octadecenoate transport via vectoral Co-A coupling), encoded by WP_069130881.1.
- ATP [cytosol] + Coenzyme A [cytosol] + H+ [periplasm] + Hexanoate (n-C6:0) [periplasm] -> AMP [cytosol] + H+ [cytosol] + Hexanoyl-CoA (n-C6:0CoA) [cytosol] + Diphosphate [cytosol]. Fatty-acid-CoA ligase (hexanoate transport via vectoral Co-A coupling), encoded by WP_069130881.1.
- ATP [cytosol] + Coenzyme A [cytosol] + H+ [periplasm] + Octanoate (n-C8:0) [periplasm] -> AMP [cytosol] + H+ [cytosol] + Octanoyl-CoA (n-C8:0CoA) [cytosol] + Diphosphate [cytosol]. Fatty-acid-CoA ligase (octanoate transport via vectoral Co-A coupling), encoded by WP_069130881.1.
- Acetyl-CoA + D-Glucosamine 1-phosphate -> N-Acetyl-D-glucosamine 1-phosphate + Coenzyme A + H+ in the cytosol. Glucosamine-1-phosphate N-acetyltransferase (EC 2.3.1.157), encoded by WP_069131167.1.
- N-Acetyl-D-glucosamine 1-phosphate + H+ + UTP -> Diphosphate + UDP-N-acetyl-D-glucosamine in the cytosol. UDP-N-acetylglucosamine diphosphorylase (EC 2.7.7.23), encoded by WP_069131167.1.
- Phosphoenolpyruvate + UDP-N-acetyl-D-glucosamine -> Phosphate + UDP-N-acetyl-3-O-(1-carboxyvinyl)-D-glucosamine in the cytosol. UDP-N-acetylglucosamine 1-carboxyvinyltransferase (EC 2.5.1.7), encoded by WP_069130897.1.
- H+ + Nicotinamide adenine dinucleotide phosphate - reduced + UDP-N-acetyl-3-O-(1-carboxyvinyl)-D-glucosamine -> Nicotinamide adenine dinucleotide phosphate + UDP-N-acetylmuramate in the cytosol. UDP-N-acetylenolpyruvoylglucosamine reductase (EC 1.3.1.98), encoded by WP_069132462.1.
- L-Alanine + ATP + UDP-N-acetylmuramate -> ADP + H+ + Phosphate + UDP-N-acetylmuramoyl-L-alanine in the cytosol. UDP-N-acetylmuramoyl-L-alanine synthetase (EC 6.3.2.8), encoded by WP_069132764.1.
- ATP + D-Glutamate + UDP-N-acetylmuramoyl-L-alanine -> ADP + H+ + Phosphate + UDP-N-acetylmuramoyl-L-alanyl-D-glutamate in the cytosol. UDP-N-acetylmuramoyl-L-alanyl-D-glutamate synthetase (EC 6.3.2.9), encoded by WP_069132762.1.
- Meso-2,6-Diaminoheptanedioate + ATP + UDP-N-acetylmuramoyl-L-alanyl-D-glutamate -> ADP + H+ + Phosphate + UDP-N-acetylmuramoyl-L-alanyl-D-gamma-glutamyl-meso-2,6-diaminopimelate in the cytosol. UDP-N-acetylmuramoyl-L-alanyl-D-glutamyl-meso-2,6-diaminopimelate synthetase (EC 6.3.2.13), encoded by WP_069132758.1.
- CTP + D-Glucose 1-phosphate + H+ <-> Diphosphate + CDP-glucose in the cytosol. Alpha-D-glucose cytidylyltransferase (EC 2.7.7.33), encoded by WP_069133170.1.
- CDP-glucose -> H2O + CDP-4-dehydro-6-deoxy-D-glucose in the cytosol. CDP glucose 4 6 dehydratase (EC 4.2.1.45), no gene assigned.
- H+ + Nicotinamide adenine dinucleotide - reduced + CDP-4-dehydro-6-deoxy-D-glucose -> H2O + Nicotinamide adenine dinucleotide + CDP-4-dehydro-3-6-dideoxy-D-glucose in the cytosol. CDP 4 dehydro 6 deoxyglucose reductase, no gene assigned.
- H+ + Nicotinamide adenine dinucleotide - reduced + CDP-4-dehydro-3-6-dideoxy-D-glucose -> Nicotinamide adenine dinucleotide + CDP-abequose in the cytosol. CDP abequose synthase, no gene assigned.
- CDP-abequose + Undecaprenyl diphosphate galactose-rhamnose-mannose -> CDP + H+ + Undecaprenyl diphosphate galactose-rhamnose-mannose-abequose in the cytosol. Abequosyl transferase, no gene assigned.
- Acetyl-CoA + Undecaprenyl diphosphate galactose-rhamnose-mannose-abequose -> Coenzyme A + Undecaprenyl diphosphate galactose-rhamnose-mannose-abequose-acetyl in the cytosol. O-antigen Acetyl-Transferase, no gene assigned.
- DTTP + D-Glucose 1-phosphate + H+ -> DTDPglucose + Diphosphate in the cytosol. Glucose-1-phosphate thymidylyltransferase (EC 2.7.7.24), encoded by WP_069133170.1 or WP_069133427.1.
- DTDPglucose -> DTDP-4-dehydro-6-deoxy-D-glucose + H2O in the cytosol. DTDPglucose 4,6-dehydratase (EC 4.2.1.46), encoded by WP_069130242.1 or WP_069133168.1 or WP_069133430.1.
- DTDP-4-dehydro-6-deoxy-D-glucose -> DTDP-4-dehydro-6-deoxy-L-mannose in the cytosol. DTDP-4-dehydrorhamnose 3,5-epimerase (EC 5.1.3.13), encoded by WP_069133164.1 or WP_069133429.1.
- DTDP-4-dehydro-6-deoxy-L-mannose + H+ + Nicotinamide adenine dinucleotide phosphate - reduced -> DTDP-L-rhamnose + Nicotinamide adenine dinucleotide phosphate in the cytosol. DTDP-4-dehydrorhamnose reductase (EC 1.1.1.133), encoded by WP_069133428.1.
- DTDP-L-rhamnose + Undecaprenyl diphosphate galactose -> DTDP + H+ + Undecaprenyl diphosphate galactose-rhamnose in the cytosol. Rhamnosyl transferase, no gene assigned.
- GDP-D-mannose + Undecaprenyl diphosphate galactose-rhamnose -> GDP + H+ + Undecaprenyl diphosphate galactose-rhamnose-mannose in the cytosol. Mannosyl transferase, no gene assigned.
- D-Glucose 1-phosphate + H+ + UTP -> Diphosphate + UDPglucose in the cytosol. UTP-glucose-1-phosphate uridylyltransferase (irreversible) (EC 2.7.7.9), encoded by WP_069131167.1.
- H2O + 2 Nicotinamide adenine dinucleotide + UDPglucose -> 3 H+ + 2 Nicotinamide adenine dinucleotide - reduced + UDP-D-glucuronate in the cytosol. UDPglucose 6-dehydrogenase (EC 1.1.1.22), encoded by WP_069132985.1.
- D-Fructose 6-phosphate + L-Glutamine -> D-Glucosamine 6-phosphate + L-Glutamate in the cytosol. Glutamine-fructose-6-phosphate transaminase (EC 2.6.1.16), encoded by WP_069130308.1.
- D-Glucosamine 1-phosphate <-> D-Glucosamine 6-phosphate in the cytosol. Phosphoglucosamine mutase (EC 5.4.2.10), no gene assigned.
- GDP + H+ + D-Mannose 1-phosphate -> GDP-D-mannose + Phosphate in the cytosol. Mannose-1-phosphate guanylyltransferase (GDP) (EC 2.7.7.22), encoded by WP_069132068.1 or WP_083750064.1.
- H2O + 1D-myo-Inositol 1-phosphate -> Myo-Inositol + Phosphate in the cytosol. Myo-inositol 1-phosphatase (EC 3.1.3.25), encoded by WP_069130961.1.
- H2O + Undecaprenyl diphosphate -> H+ + Phosphate + Undecaprenyl phosphate in the cytosol. Undecaprenyl-diphosphatase, encoded by WP_069130257.1.
- 2 H+ + Undecaprenyl phosphate + UDPgalactose -> UMP + Undecaprenyl diphosphate galactose in the cytosol. Undecaprenol-phosphate galactosephosphotransferase, no gene assigned.
- H2O + Undecaprenyl diphosphate -> H+ + Phosphate + Undecaprenyl phosphate in the extracellular space. Undecaprenyl-diphosphatase (periplasm), encoded by WP_069130257.1.